# Multi-process regulation > TOR (Target Of Rapamycin) signalling

Organism: Quercus lobata
Source: MapMan bin assignment (PLAZA 5.0)

Multi-process regulation > TOR (Target Of Rapamycin) signalling > TORC complex (2):
LOC115953541 RAPTOR1

Multi-process regulation > TOR (Target Of Rapamycin) signalling > TOR kinase substrates (4):
LOC115953018, LOC115977927, LOC115965463, LOC115963340

Multi-process regulation > TOR (Target Of Rapamycin) signalling > protein kinase (YAK1) (1):
- QL09p020204

Identifier: 27.10
Parent bin: Multi-process regulation
Child terms with annotated genes: Multi-process regulation > TOR (Target Of Rapamycin) signalling > TORC complex (2); Multi-process regulation > TOR (Target Of Rapamycin) signalling > TOR kinase substrates (4); Multi-process regulation > TOR (Target Of Rapamycin) signalling > protein kinase (YAK1) (1)
